Purine salvage in Acetobacterium woodii DSM 1030

Genome GCF_000247605.1 (Clostridia); 3 of 5 orthologous groups present.

- XapA, Purine nucleoside phosphorylase (COG0005; EC 2.4.2.1): AWO_RS15805 (WP_014357406.1, 251 aa)
- Apt, Adenine/guanine phosphoribosyltransferases (COG0503; EC 2.4.2.7): AWO_RS11240 (WP_014356554.1, 172 aa), AWO_RS13190 (WP_014356920.1, 197 aa), AWO_RS15410 (WP_014357328.1, 267 aa)
- HptA, Hypoxanthine-guanine phosphoribosyltransferase (COG0634; EC 2.4.2.8): AWO_RS15310 (WP_041669125.1, 178 aa)
Not found in this genome: DeoD (COG0813), Hpt1 (COG2236)
